# Naphthalene degradation - Methylovulum psychrotolerans
KEGG pathway mpsy00626
Organism: Methylovulum psychrotolerans (Prokaryotes > Bacteria > other Gammaproteobacteria > Methylovulum)
The steps and any description are KEGG's general ones. This genome's genes are matched to them by orthology.
Class: Metabolism > Xenobiotics biodegradation and metabolism

Reactions
  1-Hydroxymethylnaphthalene => 1-Naphthaldehyde. 1-Hydroxymethylnaphthalene + NAD+ <=> 1-Naphthaldehyde + NADH + H+ (R06917, EC 1.1.1.1). Catalysed by alcohol dehydrogenase, propanol-preferring: CEK71_11435.
  (2-Naphthyl)methanol => 2-Naphthaldehyde. (2-Naphthyl)methanol + NAD+ <=> 2-Naphthaldehyde + NADH + H+ (R06927, EC 1.1.1.1). Catalysed by alcohol dehydrogenase, propanol-preferring: CEK71_11435.
